Lipid IV(A) biosynthesis in Phoenix dactylifera

Class: Glycolipid biosynthesis. Proteins placed by automatic annotation (unreviewed entries).

Sub-pathway: lipid IV(A) from (3R)-3-hydroxytetradecanoyl-[acyl-carrier-protein] and UDP-N-acetyl-alpha-D-glucosamine
Step 2 of 6: UDP-3-O-acyl-N-acetylglucosamine deacetylase (EC 3.5.1.108). Genes: LOC103701142 (A0A8B7BM43)
  a UDP-3-O-[(3R)-3-hydroxyacyl]-N-acetyl-alpha-D-glucosamine + H2O = a UDP-3-O-[(3R)-3-hydroxyacyl]-alpha-D-glucosamine + acetate [RHEA:67816]

Not placed at a step:
Other members. Genes: LOC103720489 (A0A8B7CX32)
